One subsystem of Gemmobacter-aquarius (paromita98/RECONSTRUCTION-OF-GENOME-SCALE-METABOLIC-MODEL), a genome-scale metabolic model of Paragemmobacter aquarius: 25 reactions and 6 genes.

1. Ethanol:NAD+ oxidoreductase, EC 1.1.1.1
   NAD + Ethanol ⇌ H+ + NADH + Acetaldehyde  (cytosol)

2. (2R,3S)-3-methylmalate:NAD+ oxidoreductase, EC 1.1.1.85
   NAD + D-erythro-3-Methylmalate → CO2 + NADH + 2-Oxobutyrate  (cytosol)
   Genes: NZ_CP028918_1_295787_296884

3. Glycerol:NAD+ oxidoreductase, EC 1.1.1.21, 1.1.1.139
   NAD + Glycerol ⇌ H+ + NADH + D-Glyceraldehyde  (cytosol)
   Genes: NZ_CP028918_1_2975306_2974503

4. acetyl-CoA:3-methyl-2-oxobutanoate C-acetyltransferase (thioester-hydrolysing, carboxymethyl-forming), EC 2.3.3.13, 4.1.3.12
   H2O + Acetyl-CoA + 3-Methyl-2-oxobutanoate → H+ + CoA + 2-Isopropylmalate  (cytosol)
   Genes: NZ_CP028918_1_2840704_2842221

5. 2-Isopropylmalate hydro-lyase, EC 4.2.1.33
   2-Isopropylmalate ⇌ H2O + 2-Isopropylmaleate  (cytosol)
   Genes: NZ_CP028918_1_289033_290442 and NZ_CP028918_1_290449_291051

6. 3-Isopropylmalate hydro-lyase, EC 4.2.1.33
   3-Isopropylmalate ⇌ H2O + 2-Isopropylmaleate  (cytosol)
   Genes: NZ_CP028918_1_289033_290442 and NZ_CP028918_1_290449_291051

7. 3-isopropylmalate dehydratase, EC 4.2.1.33
   2-Isopropylmalate ⇌ 3-Isopropylmalate  (cytosol)
   Genes: NZ_CP028918_1_289033_290442 and NZ_CP028918_1_290449_291051

8. 3-Isopropylmalate:NAD+ oxidoreductase, EC 1.1.1.85
   NAD + 3-Isopropylmalate ⇌ H+ + NADH + 2-isopropyl-3-oxosuccinate  (cytosol)
   Genes: NZ_CP028918_1_295787_296884

9. 3-isopropylmalate dehydrogenase, EC 1.1.1.85
   NAD + 3-Isopropylmalate → CO2 + NADH + 4MOP  (cytosol)
   Genes: NZ_CP028918_1_295787_296884

10. Retinol:NAD+ oxidoreductase, EC 1.1.1.105
   NAD + Retinol ⇌ H+ + NADH + Retinal  (cytosol)
   Genes: NZ_CP028918_1_379807_379010

11. Propane-1,3-diol:NAD+ 1-oxidoreductase, EC 1.1.1.1
   H+ + NADH + Propanal ⇌ NAD + Optal  (cytosol)

12. Phenylethylalcohol:NAD+ oxidoreductase, EC 1.1.1.1
   NAD + 2-phenylethanol ⇌ H+ + NADH + alpha-Tolualdehyde  (cytosol)

13. (3S)-3-Methyl-2-oxopentanoate carboxy-lyase, EC 4.1.1.72
   H+ + 3MOP → CO2 + 2-Methylbutanal  (cytosol)

14. 4-Hydroxyphenylethanol:NAD+ oxidoreductase, EC 1.1.1.1
   NAD + Tyrosol ⇌ H+ + NADH + 4-Hydroxyphenylacetaldehyde  (cytosol)

15. rxn03282, EC 1.1.1.1
   NAD + 5beta-Cholestane-3alpha,7alpha,26-triol ⇌ H+ + NADH + 3alpha,7alpha-Dihydroxy-5beta-cholestan-26-al  (cytosol)

16. 3,4-Dihydroxyphenylethyleneglycol:NAD+ oxidoreductase, EC 1.1.1.1
   NAD + 3,4-Dihydroxyphenylethyleneglycol ⇌ H+ + NADH + 3,4-Dihydroxymandelaldehyde  (cytosol)

17. 3-Methylbutanol:NAD(P) oxidoreductase, EC 1.1.1.1
   NAD + Isoamyl alcohol ⇌ H+ + NADH + 3-Methylbutanal  (cytosol)

18. 1-hydroxymethylnaphthalene:NAD+ oxidoreductase, EC 1.1.1.1
   NAD + 1-Naphthalenemethanol ⇌ H+ + NADH + 1-Naphthaldehyde  (cytosol)

19. (2-naphthyl)methanol:NAD+ oxidoreductase, EC 1.1.1.1
   NAD + (2-Naphthyl)methanol ⇌ H+ + NADH + 2-Naphthaldehyde  (cytosol)

20. Trichloroethanol:NAD+ oxidoreductase, EC 1.1.1.1
   H+ + NADH + Chloral hydrate → H2O + NAD + Trichloroethanol  (cytosol)

21. alcophosphamide:NAD+ oxidoreductase, EC 1.1.1.1
   H+ + NADH + Aldophosphamide ⇌ NAD + Alcophosphamide  (cytosol)

22. 2-phenyl-1,3-propanediol monocarbamate:NAD+ oxidoreductase, EC 1.1.1.1
   NAD + 2-Phenyl-1,3-propanediol monocarbamate ⇌ H+ + NADH + 3-Carbamoyl-2-phenylpropionaldehyde  (cytosol)

23. 4-hydroxy-5-phenyltetrahydro-1,3-oxazin-2-one:NAD+ oxidoreductase, EC 1.1.1.1
   NAD + 4-Hydroxy-5-phenyltetrahydro-1,3-oxazin-2-one ⇌ H+ + NADH + 5-Phenyl-1,3-oxazinane-2,4-dione  (cytosol)

24. trans-3-Chloro-2-propene-1-ol:NAD+ oxidoreductase, EC 1.1.1.1
   NAD + trans-3-Chloro-2-propene-1-ol ⇌ H+ + NADH + 3-Chloroallyl aldehyde  (cytosol)

25. cis-3-Chloro-2-propene-1-ol:NAD+ oxidoreductase, EC 1.1.1.1
   NAD + cis-3-Chloro-2-propene-1-ol ⇌ H+ + NADH + cis-3-Chloroallyl aldehyde  (cytosol)

Genes: NZ_CP028918_1_295787_296884, NZ_CP028918_1_2975306_2974503, NZ_CP028918_1_2840704_2842221, NZ_CP028918_1_379807_379010, NZ_CP028918_1_289033_290442, NZ_CP028918_1_290449_291051

Subsystem: 3-methylbutanol biosynthesis (engineered)